Gemmobacter-aquarius (paromita98/RECONSTRUCTION-OF-GENOME-SCALE-METABOLIC-MODEL): 4,5-dichlorocatechol degradation
Organism: Paragemmobacter aquarius
13 reactions and 1 gene.

1. 4-Carboxymethylenebut-2-en-4-olide lactonohydrolase (rxn02747_c0), EC 3.1.1.45
   H2O + 4-Carboxymethylenebut-2-en-4-olide → H+ + Maleylacetate  (cytosol)

2. 3-oxoadipate:NAD+ oxidoreductase (rxn02141_c0), EC 1.3.1.32
   H+ + NADH + Maleylacetate → NAD + 3-Oxoadipate  (cytosol)
   Genes: NZ_CP028918_1_301839_302882

3. 3-oxoadipate:NADP+ oxidoreductase (rxn02142_c0), EC 1.3.1.32
   H+ + NADPH + Maleylacetate → NADP + 3-Oxoadipate  (cytosol)
   Genes: NZ_CP028918_1_301839_302882

4. 5-fluoromuconolactone lactonohydrolase (rxn07908_c0), EC 3.1.1.45
   H2O + 5-Fluoromuconolactone ⇌ 2 H+ + F- + Maleylacetate  (cytosol)

5. 4-fluoromuconolactone lactonohydrolase (rxn07909_c0), EC 3.1.1.45
   H2O + 4-Fluoromuconolactone ⇌ 2 H+ + F- + Maleylacetate  (cytosol)

6. Protoanemonin lactonohydrolase (rxn03800_c0), EC 3.1.1.45
   H2O + Protoanemonin → H+ + cis-Acetylacrylate  (cytosol)

7. rxn03801 (rxn03801_c0), EC 3.1.1.45
   H2O + cis-2-Chlorodienelactone → H+ + 2-Chloromaleylacetate  (cytosol)

8. 4-carboxymethylenebut-2-en-4-olide lactonohydrolase (rxn04650_c0), EC 3.1.1.45
   H2O + 2,5-Dichloro-carboxymethylenebut-2-en-4-olide → H+ + 2,5-Dichloro-4-oxohex-2-enedioate  (cytosol)

9. 4-carboxymethylenebut-2-en-4-olide lactonohydrolase (rxn04653_c0), EC 3.1.1.45
   H2O + trans-4-Carboxymethylenebut-2-en-4-olide → H+ + Maleylacetate  (cytosol)

10. 2,3,5-trichlorodienelactone lactonohydrolase (rxn15998_c0), EC 3.1.1.45
   H2O + 2,3,5-Trichlorodienelactone → H+ + 2,3,5-Trichloromaleylacetate  (cytosol)

11. dienelactone hydrolase (rxn16082_c0), EC 3.1.1.45
   H2O + 3-Chloro-2-methyldienelactone → H+ + 3-Chloro-2-methylmaleylacetate  (cytosol)

12. dienelactone hydrolase (rxn16084_c0), EC 3.1.1.45
   H2O + 2-Chloro-5-methyl-cis-dienelactone → H+ + 2-Chloro-5-methylmaleylacetate  (cytosol)

13. maleylacetate reductase (rxn16086_c0), EC 1.3.1.32
   H+ + NADH + 5-Methylmaleylacetate → NAD + 2-Methyl-3-oxoadipate  (cytosol)
   Genes: NZ_CP028918_1_301839_302882